Mc3r
Organism: Mus musculus (translated from human by orthology)
Evidence: text mining, prediction, high-throughput screens or automatic expansion of pathway diagrams; not curated as such by hand
Identifier: P33033
Protein name: Melanocortin receptor 3

Text-mined or predicted regulation:
Transcription factors without a cited paper, each regulates transcription of Mc3r: Cebpa, E2f1, Egr1, Esr1, Mitf [PAZAR, DoRothEA confidence D]; Ctcf [ENCODE-proximal, HOCOMOCO, JASPAR, PAZAR, DoRothEA confidence C]